Organism: Roseisalinus antarcticus. Proteins placed by automatic annotation (unreviewed entries).

Sub-pathway: L-homocysteine from S-adenosyl-L-homocysteine
Step 1 of 1: adenosylhomocysteinase (EC 3.13.2.1). Genes: ahcY (ROA7023_01036, A0A1Y5S1G6)
  S-adenosyl-L-homocysteine + H2O = L-homocysteine + adenosine [RHEA:21708]

Pathway: L-homocysteine biosynthesis (amino-acid biosynthesis) in Roseisalinus antarcticus.
